A KEGG organism pathway
Organism: Dickeya solani IPO 2222 (Prokaryotes > Bacteria > Enterobacteria > Dickeya)
Derived from the reference map by orthology, which does not show that the pathway is active here.

Reactions:
  7-Methyl-3-oxo-6-octenoyl-CoA => 5-Methylhex-4-enoyl-CoA. 7-Methyl-3-oxo-6-octenoyl-CoA + CoA <=> 5-Methylhex-4-enoyl-CoA + Acetyl-CoA (R08091, EC 2.3.1.16). Catalysed by acetyl-CoA acyltransferase: A4U42_02145, fadA (A4U42_10140).
  (2E)-5-Methylhexa-2,4-dienoyl-CoA => 3-Hydroxy-5-methylhex-4-enoyl-CoA. (2E)-5-Methylhexa-2,4-dienoyl-CoA + H2O <=> 3-Hydroxy-5-methylhex-4-enoyl-CoA (R08093, EC 4.2.1.17). Catalysed by 3-hydroxyacyl-CoA dehydrogenase / enoyl-CoA hydratase / 3-hydroxybutyryl-CoA epimerase: fadJ (A4U42_02140); 3-hydroxyacyl-CoA dehydrogenase / enoyl-CoA hydratase / 3-hydroxybutyryl-CoA epimerase / enoyl-CoA isomerase: fadB (A4U42_10145).
  3-Hydroxy-5-methylhex-4-enoyl-CoA => 5-Methyl-3-oxo-4-hexenoyl-CoA. 3-Hydroxy-5-methylhex-4-enoyl-CoA + NAD+ <=> 5-Methyl-3-oxo-4-hexenoyl-CoA + NADH + H+ (R08094, EC 1.1.1.35). Catalysed by 3-hydroxyacyl-CoA dehydrogenase / enoyl-CoA hydratase / 3-hydroxybutyryl-CoA epimerase: fadJ; 3-hydroxyacyl-CoA dehydrogenase / enoyl-CoA hydratase / 3-hydroxybutyryl-CoA epimerase / enoyl-CoA isomerase: fadB.
  5-Methyl-3-oxo-4-hexenoyl-CoA => 3-Methylcrotonyl-CoA. 5-Methyl-3-oxo-4-hexenoyl-CoA + CoA <=> 3-Methylcrotonyl-CoA + Acetyl-CoA (R08095, EC 2.3.1.16). Catalysed by acetyl-CoA acyltransferase: A4U42_02145, fadA.
  cis-2-Methyl-5-isopropylhexa-2,5-dienoyl-CoA => 3-Hydroxy-2,6-dimethyl-5-methylene-heptanoyl-CoA. cis-2-Methyl-5-isopropylhexa-2,5-dienoyl-CoA + H2O <=> 3-Hydroxy-2,6-dimethyl-5-methylene-heptanoyl-CoA (R06411, EC 4.2.1.17). Catalysed by 3-hydroxyacyl-CoA dehydrogenase / enoyl-CoA hydratase / 3-hydroxybutyryl-CoA epimerase: fadJ; 3-hydroxyacyl-CoA dehydrogenase / enoyl-CoA hydratase / 3-hydroxybutyryl-CoA epimerase / enoyl-CoA isomerase: fadB.
  trans-2-Methyl-5-isopropylhexa-2,5-dienoyl-CoA => 3-Hydroxy-2,6-dimethyl-5-methylene-heptanoyl-CoA. trans-2-Methyl-5-isopropylhexa-2,5-dienoyl-CoA + H2O <=> 3-Hydroxy-2,6-dimethyl-5-methylene-heptanoyl-CoA (R06412, EC 4.2.1.17). Catalysed by 3-hydroxyacyl-CoA dehydrogenase / enoyl-CoA hydratase / 3-hydroxybutyryl-CoA epimerase: fadJ; 3-hydroxyacyl-CoA dehydrogenase / enoyl-CoA hydratase / 3-hydroxybutyryl-CoA epimerase / enoyl-CoA isomerase: fadB.

Name of this pathway: Pinene, camphor and geraniol degradation - Dickeya solani IPO 2222
KEGG pathway dso00907
Class: Metabolism > Metabolism of terpenoids and polyketides
